A KEGG organism pathway
Organism: Geothrix sp. PMB-07 (Prokaryotes > Bacteria > Acidobacteriota > Geothrix)
Genes are placed on KEGG's reference pathway by orthology. The organism may not use every step.
Only part of this genome's gene assignments is listed here.

[Reaction sequence 1]
1. Octanoyl-[acp] => [Lipoyl-carrier protein E2]-N6-octanoyl-L-lysine. Octanoyl-[acp] + Lipoyl-carrier protein E2 <=> [Lipoyl-carrier protein E2]-N6-octanoyl-L-lysine + Acyl-carrier protein (R12427, EC 2.3.1.181). Catalysed by lipoyl(octanoyl) transferase: lipB (Q9293_09870).
2. [Lipoyl-carrier protein E2]-N6-octanoyl-L-lysine => Enzyme N6-(dihydrolipoyl)lysine. [Lipoyl-carrier protein E2]-N6-octanoyl-L-lysine + [Fe-S] cluster scaffold protein carrying a [4Fe-4S]2+ cluster + 2 S-Adenosyl-L-methionine + 2 Reduced [2Fe-2S] ferredoxin + 8 H+ <=> Enzyme N6-(dihydrolipoyl)lysine + [Fe-S] cluster scaffold protein + 2 Hydrogen sulfide + 4 Fe2+ + 2 L-Methionine + 2 5'-Deoxyadenosine + 2 Oxidized [2Fe-2S] ferredoxin (R12423, EC 2.8.1.8). Catalysed by lipoyl synthase: lipA (Q9293_00055), lipA (Q9293_06030).
3. From the substrate of step 1: Octanoyl-[acp] => [Glycine cleavage system H]-N6-octanoyl-L-lysine. Octanoyl-[acp] + Glycine cleavage system H <=> [Glycine cleavage system H]-N6-octanoyl-L-lysine + Acyl-carrier protein (R12428, EC 2.3.1.181). Catalysed by lipoyl(octanoyl) transferase: lipB.
4. [Glycine cleavage system H]-N6-octanoyl-L-lysine => Dihydrolipoylprotein. [Glycine cleavage system H]-N6-octanoyl-L-lysine + [Fe-S] cluster scaffold protein carrying a [4Fe-4S]2+ cluster + 2 S-Adenosyl-L-methionine + 2 Reduced [2Fe-2S] ferredoxin + 8 H+ <=> Dihydrolipoylprotein + [Fe-S] cluster scaffold protein + 2 Hydrogen sulfide + 4 Fe2+ + 2 L-Methionine + 2 5'-Deoxyadenosine + 2 Oxidized [2Fe-2S] ferredoxin (R12424, EC 2.8.1.8). Catalysed by lipoyl synthase: lipA.

[Reaction sequence 2]
1. Glycine + Lipoylprotein <=> [Protein]-S8-aminomethyldihydrolipoyllysine + CO2 (R03425, EC 1.4.4.2). Catalysed by glycine cleavage system P protein (glycine dehydrogenase) subunit 1: gcvPA (Q9293_00635), gcvPA (Q9293_18085); glycine cleavage system P protein (glycine dehydrogenase) subunit 2: gcvPB (Q9293_00640), gcvPB (Q9293_18090).
2. [Protein]-S8-aminomethyldihydrolipoyllysine + Tetrahydrofolate <=> Dihydrolipoylprotein + 5,10-Methylenetetrahydrofolate + Ammonia (R04125, EC 2.1.2.10). Catalysed by glycine cleavage system T protein (aminomethyltransferase): gcvT (Q9293_08810).
3. Dihydrolipoylprotein <=> Lipoylprotein. Dihydrolipoylprotein + NAD+ <=> Lipoylprotein + NADH + H+ (R03815, EC 1.8.1.4). Catalysed by dihydrolipoyl dehydrogenase: lpdA (Q9293_17220).
4. From the substrate of step 2: Glycine + Tetrahydrofolate => Ammonia + 5,10-Methylenetetrahydrofolate. Glycine + Tetrahydrofolate + NAD+ <=> 5,10-Methylenetetrahydrofolate + Ammonia + CO2 + NADH + H+ (R01221, EC 1.4.1.27). Catalysed by glycine cleavage system P protein (glycine dehydrogenase) subunit 1: gcvPA; glycine cleavage system P protein (glycine dehydrogenase) subunit 2: gcvPB; dihydrolipoyl dehydrogenase: lpdA; glycine cleavage system T protein (aminomethyltransferase): gcvT; glycine cleavage system H protein: gcvH (Q9293_08815).

[Further reactions]
- Enzyme N6-(dihydrolipoyl)lysine <=> Enzyme N6-(lipoyl)lysine. Enzyme N6-(dihydrolipoyl)lysine + NAD+ <=> Enzyme N6-(lipoyl)lysine + NADH + H+ (R07618, EC 1.8.1.4). Catalysed by dihydrolipoyl dehydrogenase: lpdA.
- Links Thiamin diphosphate + 3-Methyl-2-oxobutanoic acid and 2-Methyl-1-hydroxypropyl-ThPP. 3-Methyl-2-oxobutanoic acid + Thiamin diphosphate <=> 2-Methyl-1-hydroxypropyl-ThPP + CO2 (R07599, EC 1.2.4.4). Catalysed by 2-oxoisovalerate dehydrogenase E1 component: Q9293_04050.
- Links 2-Methyl-1-hydroxypropyl-ThPP + Enzyme N6-(lipoyl)lysine and Thiamin diphosphate + [Dihydrolipoyllysine-residue (2-methylpropanoyl)transferase] S-(2-methylpropanoyl)dihydrolipoyllysine. 2-Methyl-1-hydroxypropyl-ThPP + Enzyme N6-(lipoyl)lysine <=> [Dihydrolipoyllysine-residue (2-methylpropanoyl)transferase] S-(2-methylpropanoyl)dihydrolipoyllysine + Thiamin diphosphate (R07600, EC 1.2.4.4). Catalysed by 2-oxoisovalerate dehydrogenase E1 component: Q9293_04050.
- Links Thiamin diphosphate + 4-Methyl-2-oxopentanoate and 3-Methyl-1-hydroxybutyl-ThPP. 4-Methyl-2-oxopentanoate + Thiamin diphosphate <=> 3-Methyl-1-hydroxybutyl-ThPP + CO2 (R07601, EC 1.2.4.4). Catalysed by 2-oxoisovalerate dehydrogenase E1 component: Q9293_04050.
- Links 3-Methyl-1-hydroxybutyl-ThPP + Enzyme N6-(lipoyl)lysine and Thiamin diphosphate + [Dihydrolipoyllysine-residue (2-methylpropanoyl)transferase] S-(3-methylbutanoyl)dihydrolipoyllysine. 3-Methyl-1-hydroxybutyl-ThPP + Enzyme N6-(lipoyl)lysine <=> [Dihydrolipoyllysine-residue (2-methylpropanoyl)transferase] S-(3-methylbutanoyl)dihydrolipoyllysine + Thiamin diphosphate (R07602, EC 1.2.4.4). Catalysed by 2-oxoisovalerate dehydrogenase E1 component: Q9293_04050.
- Links Thiamin diphosphate + (S)-3-Methyl-2-oxopentanoic acid and 2-Methyl-1-hydroxybutyl-ThPP. (S)-3-Methyl-2-oxopentanoic acid + Thiamin diphosphate <=> 2-Methyl-1-hydroxybutyl-ThPP + CO2 (R07603, EC 1.2.4.4). Catalysed by 2-oxoisovalerate dehydrogenase E1 component: Q9293_04050.
- Links 2-Methyl-1-hydroxybutyl-ThPP + Enzyme N6-(lipoyl)lysine and Thiamin diphosphate + [Dihydrolipoyllysine-residue (2-methylpropanoyl)transferase] S-(2-methylbutanoyl)dihydrolipoyllysine. 2-Methyl-1-hydroxybutyl-ThPP + Enzyme N6-(lipoyl)lysine <=> [Dihydrolipoyllysine-residue (2-methylpropanoyl)transferase] S-(2-methylbutanoyl)dihydrolipoyllysine + Thiamin diphosphate (R07604, EC 1.2.4.4). Catalysed by 2-oxoisovalerate dehydrogenase E1 component: Q9293_04050.
- [Dihydrolipoyllysine-residue succinyltransferase] S-glutaryldihydrolipoyllysine => Enzyme N6-(dihydrolipoyl)lysine + Glutaryl-CoA. Glutaryl-CoA + Enzyme N6-(dihydrolipoyl)lysine <=> CoA + [Dihydrolipoyllysine-residue succinyltransferase] S-glutaryldihydrolipoyllysine (R02571, EC 2.3.1.61). Catalysed by 2-oxoglutarate dehydrogenase E2 component (dihydrolipoamide succinyltransferase): Q9293_07365.
- [Dihydrolipoyllysine-residue succinyltransferase] S-succinyldihydrolipoyllysine => Succinyl-CoA + Enzyme N6-(dihydrolipoyl)lysine. Succinyl-CoA + Enzyme N6-(dihydrolipoyl)lysine <=> CoA + [Dihydrolipoyllysine-residue succinyltransferase] S-succinyldihydrolipoyllysine (R02570, EC 2.3.1.61). Catalysed by 2-oxoglutarate dehydrogenase E2 component (dihydrolipoamide succinyltransferase): Q9293_07365.

This pathway is Lipoic acid metabolism - Geothrix sp. PMB-07.
KEGG pathway gep00785
Class: Metabolism > Metabolism of cofactors and vitamins

[Modules complete in this genome]
- Glycine cleavage system (M00621)
- Pyruvate oxidation, pyruvate => acetyl-CoA (M00307)
- Lipoic acid biosynthesis, plants and bacteria, octanoyl-ACP => dihydrolipoyl-E2/H (M00881)
